Organism: Gallaecimonas pentaromativorans. Proteins placed by automatic annotation (unreviewed entries).

Sub-pathway: phenylpyruvate from prephenate
Step 1 of 1: prephenate dehydratase (EC 4.2.1.51); chorismate mutase (EC 5.4.99.5). Genes: EDC28_102543 (A0A3N1PTT3)
  prephenate + H(+) = 3-phenylpyruvate + CO2 + H2O [RHEA:21648]
  chorismate = prephenate [RHEA:13897]

Pathway: L-phenylalanine biosynthesis (amino-acid biosynthesis) in Gallaecimonas pentaromativorans.
